Organism: Salvia bowleyana
Source: MapMan bin assignment (PLAZA 5.0)

Methylcytosine-specific glycosylase (3):
SalBow3G3680, SalBow5G0882, SalBow6G6340

Complex (5):
SalBow4G0850, SalBow4G0132, SalBow8G0710, SalBow3G1961, SalBow8G0842

MapMan bin: Chromatin organisation > DNA methylation > ROS1-mediated DNA demethylation
Identifier: 12.5.3
Parent bin: Chromatin organisation > DNA methylation
Child terms with annotated genes: Chromatin organisation > DNA methylation > ROS1-mediated DNA demethylation > methylcytosine-specific DNA glycosylase (ROS1) (3); Chromatin organisation > DNA methylation > ROS1-mediated DNA demethylation > ROS1-recruitment complex (5)
